Aromatic amino acid biosynthesis in Thalassotalea crassostreae LPB0090

Genome GCF_001831495.1 (Gammaproteobacteria); 17 of 23 orthologous groups present.

- AroG1, 3-deoxy-D-arabino-heptulosonate 7-phosphate (DAHP) synthase (COG0722; EC 2.5.1.54): LT090_RS04370 (WP_068546019.1, 361 aa), LT090_RS08700 (WP_068546314.1, 346 aa), LT090_RS08895 (WP_068547672.1, 351 aa)
- AroB, 3-dehydroquinate synthetase (COG0337; EC 4.2.3.4): LT090_RS00985 (WP_198360700.1, 355 aa)
- AroQ, 3-dehydroquinate dehydratase (COG0757; EC 4.2.1.10): LT090_RS01355 (WP_068547001.1, 149 aa)
- AroE, Shikimate 5-dehydrogenase (COG0169; EC 1.1.1.25): LT090_RS00130 (WP_068547014.1, 272 aa)
- AroK, Shikimate kinase (COG0703; EC 2.7.1.71): LT090_RS00980 (WP_068547231.1, 172 aa)
- AroA, 5-enolpyruvylshikimate-3-phosphate synthase (COG0128; EC 2.5.1.19): LT090_RS06945 (WP_068545210.1, 430 aa)
- AroC, Chorismate synthase (COG0082; EC 4.2.3.5): LT090_RS11330 (WP_068547524.1, 362 aa)
- PheA, Chorismate mutase (COG1605; EC 5.4.99.5): LT090_RS04375 (WP_068546018.1, 377 aa), LT090_RS04430 (WP_068546719.1, 389 aa)
- PheA2, Prephenate dehydratase (COG0077; EC 4.2.1.51): LT090_RS04430 (WP_068546719.1, 389 aa)
- TyrA, Prephenate dehydrogenase (COG0287; EC 1.3.1.12): LT090_RS04375 (WP_068546018.1, 377 aa)
- TrpE, Anthranilate/para-aminobenzoate synthases component I (COG0147): LT090_RS04975 (WP_068547844.1, 554 aa), LT090_RS06365 (WP_226996566.1, 460 aa)
- PabA, Anthranilate/para-aminobenzoate synthase component II (glutamine amidotransferase) (COG0512): LT090_RS01315 (WP_068547869.1, 195 aa), LT090_RS04970 (WP_068547845.1, 219 aa)
- TrpD, Anthranilate phosphoribosyltransferase glycosyltransferase domain (COG0547; EC 2.4.2.18): LT090_RS04965 (WP_068547846.1, 335 aa)
- TrpF, Phosphoribosylanthranilate isomerase (COG0135; EC 5.3.1.24): LT090_RS04960 (WP_068547847.1, 475 aa)
- TrpC, Indole-3-glycerol phosphate synthase (COG0134; EC 4.1.1.48): LT090_RS04960 (WP_068547847.1, 475 aa)
- TrpA, Tryptophan synthase alpha chain (COG0159; EC 4.2.1.20): LT090_RS04950 (WP_068547849.1, 272 aa)
- TrpB, Tryptophan synthase beta chain (COG0133; EC 4.2.1.20): LT090_RS04955 (WP_068547848.1, 419 aa)
Not found in this genome: AroGA (COG2876), AroG2 (COG3200), AroD (COG0710), AroK2 (COG1685), AroH (COG4401), TrpB2 (COG1350)
